Secondary metabolism > terpenoids > mevalonate pathway > phosphomevalonate kinase
Oryza alta, MapMan bin assignment (PLAZA 5.0)

Identifier: 9.1.1.5
Parent bin: Secondary metabolism > terpenoids > mevalonate pathway

Genes assigned to this bin (5):
- GWHGAZTO001566
- GWHGAZTO023139
- GWHGAZTO026040
- GWHGAZTO076009
- GWHGAZTO076010
